Arginine biosynthesis - Aliivibrio wodanis
KEGG pathway awd00220
Organism: Aliivibrio wodanis (Prokaryotes > Bacteria > other Gammaproteobacteria > Aliivibrio)
Derived from the reference map by orthology, which does not show that the pathway is active here.
Class: Metabolism > Amino acid metabolism

## Ornithine biosynthesis, glutamate => ornithine (module M00028, complete in this genome)
(1) L-Glutamate => N-Acetyl-L-glutamate. Acetyl-CoA + L-Glutamate <=> CoA + N-Acetyl-L-glutamate (R00259, EC 2.3.1.1). Catalysed by argininosuccinate lyase / amino-acid N-acetyltransferase: argHA (AWOD_I_0297); amino-acid N-acetyltransferase: argA (AWOD_I_0567).
(2) N-Acetyl-L-glutamate => N-Acetyl-L-glutamate 5-phosphate. ATP + N-Acetyl-L-glutamate <=> ADP + N-Acetyl-L-glutamate 5-phosphate (R02649, EC 2.7.2.8). Catalysed by acetylglutamate kinase: argB (AWOD_I_0295).
(3) N-Acetyl-L-glutamate 5-phosphate => N-Acetyl-L-glutamate 5-semialdehyde. N-Acetyl-L-glutamate 5-semialdehyde + Orthophosphate + NADP+ <=> N-Acetyl-L-glutamate 5-phosphate + NADPH + H+ (R03443, EC 1.2.1.38). Catalysed by N-acetyl-gamma-glutamyl-phosphate reductase: argC (AWOD_I_0294).
(4) N-Acetyl-L-glutamate 5-semialdehyde => N-Acetylornithine. N-Acetylornithine + 2-Oxoglutarate <=> N-Acetyl-L-glutamate 5-semialdehyde + L-Glutamate (R02283, EC 2.6.1.11). Catalysed by acetylornithine/N-succinyldiaminopimelate aminotransferase: aruC (AWOD_I_0316).
(5) N-Acetylornithine => L-Ornithine. N-Acetylornithine + H2O <=> Acetate + L-Ornithine (R00669, EC 3.5.1.16). Catalysed by acetylornithine deacetylase: argE (AWOD_I_0293).

## Arginine biosynthesis, ornithine => arginine (module M00844, complete in this genome)
(1) Carbamoyl phosphate + L-Ornithine => L-Citrulline. Carbamoyl phosphate + L-Ornithine <=> Orthophosphate + L-Citrulline (R01398, EC 2.1.3.3). Catalysed by ornithine carbamoyltransferase: argI (AWOD_I_2278).
(2) L-Citrulline + L-Aspartate => N-(L-Arginino)succinate. ATP + L-Citrulline + L-Aspartate <=> AMP + Diphosphate + N-(L-Arginino)succinate (R01954, EC 6.3.4.5). Catalysed by argininosuccinate synthase: argG (AWOD_I_0296).
(3) N-(L-Arginino)succinate => L-Arginine + Fumarate. N-(L-Arginino)succinate <=> Fumarate + L-Arginine (R01086, EC 4.3.2.1). Catalysed by argininosuccinate lyase / amino-acid N-acetyltransferase: argHA.

## Ornithine-ammonia cycle (module M00978, partly present)
(1) Ammonia => L-Glutamine. ATP + L-Glutamate + Ammonia <=> ADP + Orthophosphate + L-Glutamine (R00253, EC 6.3.1.2). Catalysed by glutamine synthetase: glnA (AWOD_I_0097).
(2) L-Glutamine => Carbamoyl phosphate. 2 ATP + L-Glutamine + HCO3- + H2O <=> 2 ADP + Orthophosphate + L-Glutamate + Carbamoyl phosphate (R00575, EC 6.3.5.5). Catalysed by carbamoyl-phosphate synthase large subunit: carB (AWOD_I_2207); carbamoyl-phosphate synthase small subunit: carA (AWOD_I_2208).
(3) Carbamoyl phosphate => L-Citrulline. Reaction R01398 (argI), as in step 1 of module M00844.
(4) L-Citrulline => N-(L-Arginino)succinate. Reaction R01954 (argG), as in step 2 of module M00844.
(5) N-(L-Arginino)succinate => L-Arginine. Reaction R01086 (argHA), as in step 3 of module M00844.
(6) L-Arginine => CO2 + Ammonia. Reaction R13308. No gene is listed for this step.

## Further reactions
  N-Acetyl-L-citrulline => L-Citrulline. N-Acetyl-L-citrulline + H2O <=> Acetate + L-Citrulline (R09107, EC 3.5.1.16). Catalysed by acetylornithine deacetylase: argE.
  L-Glutamate <=> Ammonia. L-Glutamate + NAD+ + H2O <=> 2-Oxoglutarate + Ammonia + NADH + H+ (R00243, EC 1.4.1.2). Catalysed by glutamate dehydrogenase: gdhB (AWOD_I_1386).
  L-Arginine <=> L-Citrulline. L-Arginine + H2O <=> L-Citrulline + Ammonia (R00552, EC 3.5.3.6). Catalysed by arginine deiminase: arcA (AWOD_I_2277).
  L-Glutamine => Ammonia. L-Glutamine + H2O <=> L-Glutamate + Ammonia (R00256, EC 3.5.1.2, 6.3.5.5). Catalysed by glutaminase: glsA (AWOD_I_2262); carbamoyl-phosphate synthase large subunit: carB; carbamoyl-phosphate synthase small subunit: carA.
  2-Oxoglutarate => L-Glutamate. L-Alanine + 2-Oxoglutarate <=> Pyruvate + L-Glutamate (R00258, EC 2.6.1.2). Catalysed by alanine-synthesizing transaminase: AWOD_I_1792.
  2-Oxoglutarate => L-Glutamate. L-Aspartate + 2-Oxoglutarate <=> Oxaloacetate + L-Glutamate (R00355, EC 2.6.1.1). Catalysed by aspartate aminotransferase: AWOD_II_0297.

## Modules complete in this genome
  Ornithine biosynthesis, glutamate => ornithine (M00028)
  Arginine biosynthesis, ornithine => arginine (M00844)
